One subsystem of AGORA2 Lachnospira pectinoschiza M83, a genome-scale metabolic model of Lachnospira pectinoschiza M83, version 2.01: 18 reactions and 4 genes.
Reactions are grouped by the subsystem they have in other AGORA2 strains.

- L-alanyl-L-aspartate + H2O ⇌ L-alanine + L-aspartate in the cytoplasm. Hydrolysis of L-alanyl-L-aspartate (EC 3.4.11.23), encoded by BLQ66_RS07310 or BLQ66_RS10860 or BLQ66_RS00760 or BLQ66_RS06350.
- L-alanyl-L-glutamine + H2O ⇌ L-alanine + L-glutamine in the cytoplasm. Hydrolysis of L-alanyl-L-glutamine (EC 3.4.11.23), encoded by BLQ66_RS07310 or BLQ66_RS10860 or BLQ66_RS00760 or BLQ66_RS06350.
- L-alanyl-L-glutamate + H2O ⇌ L-alanine + L-glutamate in the cytoplasm. Hydrolysis of L-alanyl-L-glutamate (EC 3.4.11.23), encoded by BLQ66_RS07310 or BLQ66_RS10860 or BLQ66_RS00760 or BLQ66_RS06350.
- L-alanylglycine + H2O ⇌ L-alanine + Glycine in the cytoplasm. Hydrolysis of L-alanylglycine (EC 3.4.11.23), encoded by BLQ66_RS10860 or BLQ66_RS07310 or BLQ66_RS00760 or BLQ66_RS06350.
- L-alanyl-L-histidine + H2O ⇌ L-alanine + L-histidine in the cytoplasm. Hydrolysis of L-alanyl-L-histidine (EC 3.4.11.23), encoded by BLQ66_RS07310 or BLQ66_RS10860 or BLQ66_RS00760 or BLQ66_RS06350.
- L-alanyl-L-leucine + H2O ⇌ L-alanine + L-leucine in the cytoplasm. Hydrolysis of L-alanyl-L-leucine (EC 3.4.11.23), encoded by BLQ66_RS10860 or BLQ66_RS07310 or BLQ66_RS00760 or BLQ66_RS06350.
- L-alanyl-L-threonine + H2O ⇌ L-alanine + L-threonine in the cytoplasm. Hydrolysis of L-alanyl-L-threonine (EC 3.4.11.23), encoded by BLQ66_RS07310 or BLQ66_RS10860 or BLQ66_RS00760 or BLQ66_RS06350.
- H2O + L-methionyl-L-alanine ⇌ L-alanine + L-methionine in the cytoplasm. Hydrolysis of L-methionyl-L-alanine (EC 3.4.11.23), encoded by BLQ66_RS10860 or BLQ66_RS07310 or BLQ66_RS00760 or BLQ66_RS06350.
- Glycyl-L-methionine + H2O ⇌ Glycine + L-methionine in the cytoplasm. Hydrolysis of Glycyl-L-methionine (EC 3.4.11.23), encoded by BLQ66_RS10860 or BLQ66_RS07310 or BLQ66_RS00760 or BLQ66_RS06350.
- Glycyl-L-asparagine + H2O ⇌ L-asparagine + Glycine in the cytoplasm. Hydrolysis of Glycyl-L-asparagine (EC 3.4.11.23), encoded by BLQ66_RS10860 or BLQ66_RS07310 or BLQ66_RS00760 or BLQ66_RS06350.
- Glycyl-L-aspartate + H2O ⇌ L-aspartate + Glycine in the cytoplasm. Hydrolysis of Glycyl-L-aspartate (EC 3.4.11.23), encoded by BLQ66_RS10860 or BLQ66_RS07310 or BLQ66_RS00760 or BLQ66_RS06350.
- Glycyl-L-glutamine + H2O ⇌ L-glutamine + Glycine in the cytoplasm. Hydrolysis of Glycyl-L-glutamine (EC 3.4.11.23), encoded by BLQ66_RS10860 or BLQ66_RS07310 or BLQ66_RS00760 or BLQ66_RS06350.
- Glycyl-L-glutamate + H2O ⇌ L-glutamate + Glycine in the cytoplasm. Hydrolysis of Glycyl-L-glutamate (EC 3.4.11.23), encoded by BLQ66_RS10860 or BLQ66_RS07310 or BLQ66_RS00760 or BLQ66_RS06350.
- Glycylleucine + H2O ⇌ Glycine + L-leucine in the cytoplasm. Hydrolysis of Glycylleucine (EC 3.4.11.2), encoded by BLQ66_RS10860 or BLQ66_RS07310 or BLQ66_RS00760 or BLQ66_RS06350.
- Glycylphenylalanine + H2O ⇌ Glycine + L-phenylalanine in the cytoplasm. Hydrolysis of Glycylphenylalanine (EC 3.4.11.2), encoded by BLQ66_RS07310 or BLQ66_RS10860 or BLQ66_RS00760 or BLQ66_RS06350.
- Glycylproline + H2O ⇌ Glycine + L-proline in the cytoplasm. Hydrolysis of Prolylglycine (EC 3.4.13.18), encoded by BLQ66_RS10860 or BLQ66_RS07310 or BLQ66_RS00760 or BLQ66_RS06350.
- Glycyl-L-tyrosine + H2O ⇌ Glycine + L-tyrosine in the cytoplasm. Hydrolysis of Glycyl-L-tyrosine (EC 3.4.11.23), encoded by BLQ66_RS07310 or BLQ66_RS10860 or BLQ66_RS00760 or BLQ66_RS06350.
- Gly-Cys + H2O → L-cysteine + Glycine in the cytoplasm. Gly-Cys aminopeptidase, encoded by BLQ66_RS10860 or BLQ66_RS07310 or BLQ66_RS00760 or BLQ66_RS06350.

Genes: BLQ66_RS07310, BLQ66_RS10860, BLQ66_RS00760, BLQ66_RS06350

Subsystem: Peptide metabolism